A KEGG organism pathway
Organism: Paenibacillus hexagrammi (Prokaryotes > Bacteria > Bacilli > Paenibacillus)
Derived from the reference map by orthology, which does not show that the pathway is active here.
Only part of this genome's gene assignments is listed here.

Genes
pfkA (L0M14_17615): (GenBank) 6-phosphofructokinase [K00850; EC 2.7.1.11]
L0M14_06105: RNA degradosome polyphosphate kinase [K00937; EC 2.7.4.1]
pnp (L0M14_09925): (GenBank) polyribonucleotide nucleotidyltransferase [K00962; EC 2.7.7.8]
eno (L0M14_26375): (GenBank) phosphopyruvate hydratase [K01689; EC 4.2.1.11]
hfq (L0M14_13630): host factor-I protein [K03666]
dnaK (L0M14_07890): molecular chaperone DnaK [K04043]
groL (L0M14_03265): (GenBank) chaperonin GroEL [K04077; EC 5.6.1.7]
L0M14_02630: DEAD\/DEAH box helicase [K05592; EC 5.6.2.7]
rnr (L0M14_26355): (GenBank) ribonuclease R [K12573; EC 3.1.13.1]
rny (L0M14_10065): ribonucrease Y [K18682; EC 3.1.-.-]

The pathway described above: RNA degradation - Paenibacillus hexagrammi
KEGG pathway phex03018
Class: Genetic Information Processing > Folding, sorting and degradation
